NADH dehydrogenase in Mycoavidus cysteinexigens B1EB

Genome GCF_003966915.1 (Betaproteobacteria); 14 of 15 orthologous groups present.

- NuoB, NADH:ubiquinone oxidoreductase 20 kD subunit (chain B) or related Fe-S oxidoreductase (COG0377; EC 7.1.1.2): MCB1EB_RS08790 (WP_026921269.1, 158 aa)
  a ubiquinone + NADH + 5 H(+)(in) = a ubiquinol + NAD(+) + 4 H(+)(out)
- NuoD, NADH:ubiquinone oxidoreductase 49 kD subunit (chain D) (COG0649; EC 7.1.1.2): MCB1EB_RS08780 (WP_026921267.1, 417 aa)
  a ubiquinone + NADH + 5 H(+)(in) = a ubiquinol + NAD(+) + 4 H(+)(out)
- NuoK, NADH:ubiquinone oxidoreductase subunit 11 or 4L (chain K) (COG0713; EC 7.1.1.2): MCB1EB_RS08745 (WP_026921260.1, 102 aa)
  a ubiquinone + NADH + 5 H(+)(in) = a ubiquinol + NAD(+) + 4 H(+)(out)
- NuoA, NADH:ubiquinone oxidoreductase subunit 3 (chain A) (COG0838; EC 7.1.1.2): MCB1EB_RS08795 (WP_026921270.1, 119 aa)
  a ubiquinone + NADH + 5 H(+)(in) = a ubiquinol + NAD(+) + 4 H(+)(out)
- NuoJ, NADH:ubiquinone oxidoreductase subunit 6 (chain J) (COG0839; EC 7.1.1.2): MCB1EB_RS08750 (WP_026921261.1, 223 aa)
  a ubiquinone + NADH + 5 H(+)(in) = a ubiquinol + NAD(+) + 4 H(+)(out)
- NuoC, NADH:ubiquinone oxidoreductase 27 kD subunit (chain C) (COG0852; EC 7.1.1.2): MCB1EB_RS08785 (WP_026921268.1, 215 aa)
  a ubiquinone + NADH + 5 H(+)(in) = a ubiquinol + NAD(+) + 4 H(+)(out)
- NuoH, NADH:ubiquinone oxidoreductase subunit 1 (chain H) (COG1005; EC 7.1.1.2): MCB1EB_RS08760 (WP_026921263.1, 352 aa)
  a ubiquinone + NADH + 5 H(+)(in) = a ubiquinol + NAD(+) + 4 H(+)(out)
- NuoN, NADH:ubiquinone oxidoreductase subunit 2 (chain N) (COG1007; EC 7.1.1.2): MCB1EB_RS08730 (WP_034956876.1, 504 aa)
  a ubiquinone + NADH + 5 H(+)(in) = a ubiquinol + NAD(+) + 4 H(+)(out)
- NuoM, NADH:ubiquinone oxidoreductase subunit 4 (chain M) (COG1008; EC 7.1.1.2): MCB1EB_RS08735 (WP_034956878.1, 497 aa)
  a ubiquinone + NADH + 5 H(+)(in) = a ubiquinol + NAD(+) + 4 H(+)(out)
- NuoL, Membrane H+-translocase/NADH:ubiquinone oxidoreductase subunit 5 (chain L)/Multisubunit Na+/H+ antiporter, MnhA subunit (COG1009; EC 7.1.1.2): MCB1EB_RS08740 (WP_045365092.1, 668 aa)
  a ubiquinone + NADH + 5 H(+)(in) = a ubiquinol + NAD(+) + 4 H(+)(out)
- NuoG, NADH dehydrogenase/NADH:ubiquinone oxidoreductase 75 kD subunit (chain G) (COG1034; EC 7.1.1.2): MCB1EB_RS08765 (WP_045365086.1, 785 aa)
  a ubiquinone + NADH + 5 H(+)(in) = a ubiquinol + NAD(+) + 4 H(+)(out)
- NuoI, Formate hydrogenlyase subunit 6/NADH:ubiquinone oxidoreductase 23 kD subunit (chain I) (COG1143; EC 7.1.1.2): MCB1EB_RS08755 (WP_045365089.1, 163 aa), MCB1EB_RS10795 (WP_026921552.1, 85 aa)
  a ubiquinone + NADH + 5 H(+)(in) = a ubiquinol + NAD(+) + 4 H(+)(out)
- NuoF, NADH:ubiquinone oxidoreductase, NADH-binding 51 kD subunit (chain F) (COG1894; EC 7.1.1.2): MCB1EB_RS08770 (WP_026921265.1, 434 aa)
  a ubiquinone + NADH + 5 H(+)(in) = a ubiquinol + NAD(+) + 4 H(+)(out)
- NuoE, NADH:ubiquinone oxidoreductase 24 kD subunit (chain E) (COG1905; EC 7.1.1.2): MCB1EB_RS08775 (WP_026921266.1, 158 aa)
  a ubiquinone + NADH + 5 H(+)(in) = a ubiquinol + NAD(+) + 4 H(+)(out)
Not found in this genome: NDUFA12 (COG3761)
